salicylate glucosides biosynthesis IV

Organism: Cucumis melo
Source: MuskmelonCyc enzyme list, placed on PMN pathways by enzyme name (computationally predicted pathway/genome database)

Identifier: PWY-6762
Synonyms: SA glucosides biosynthesis IV; salicylate 2-O-β-D-glucoside biosynthesis; salicylic acid glucosides biosynthesis IV; SAG-β-D-glucoside biosynthesis; salicylic acid 2-O-β-D-glucoside biosynthesis
Pathway class: Salicylate Biosynthesis
Evidence in the reference record: experimental
References: PMID 20177744, 18248508

Summary (from the reference record of this pathway):
General Background Salicylic acid (salicylate; SA) is an aromatic compound commonly found throughout the plant kingdom that is also found in some bacteria. In plants SA affects numerous biological and physiological processes, including plant defense (via the systematic acquired resistance system [PMID 15283665, 12873532]), allelopathy, flowering, and stomatal movement. Given its important signaling role, plants often chemically modify SA by attaching glycosyl, methyl, or other groups to SA to alters its activity, volatility, or other properties. In particular, salicylate 2-O-β-D-glucoside (SAG) is believed to be more water-soluble than SA, thus enabling it enter the vacuole more easily via an ABC transporter or a H+-antiporter [PMID 15032822, 15871031]. This process may serve to prevent plants from being over-exposed to active SA and/or may enable the storage of this important signaling compound [PMID 18248508]. Notably, in some species, enzymes that perform this glucosylation are up-regulated as levels of SA rise. About This Pathway A number of plant species have been shown to catalyze the formation of SAG, such as Nicotiana tabacum (tobacco) [PMID 15871031], Populus (poplar) species and hybrids, [PMID 20177744, 17599371], Brassica napus [PMID 19449088], and Oryza sativa (rice) [PMID 12228500]. SAG may be further modified to produce additional salicylate glucosides that differ between species. For example, 2,5-dihydroxybenzoate 2-O-β-D-glucoside is made by Arabidopsis thaliana col (see salicylate glucosides biosynthesis I) [PMID 18248508].

Reaction steps:
1. salicylate + UDP-α-D-glucose => salicylate 2-O-β-D-glucoside + UDP + H+ (EC 2.4.1; RXN-11658)
   enzyme: salicylate glucosyltransferase, encoded by MELO3C027680.2, MELO3C018464.2, MELO3C018465.2, MELO3C018468.2, MELO3C018469.2, MELO3C018691.2, MELO3C018700.2, MELO3C034493.2, MELO3C022736.2, MELO3C031436.2, MELO3C019528.2

Genes (11): MELO3C027680.2, MELO3C018464.2, MELO3C018465.2, MELO3C018468.2, MELO3C018469.2, MELO3C018691.2, MELO3C018700.2, MELO3C034493.2, MELO3C022736.2, MELO3C031436.2, MELO3C019528.2
